CTP biosynthesis via de novo pathway in Mycobacterium nonchromogenicum

Class: Pyrimidine metabolism. Proteins placed by automatic annotation (unreviewed entries).

Sub-pathway: UDP from UMP (UMPK route)
Step 1 of 1: UMP kinase (EC 2.7.4.22). Genes: pyrH (AWC18_03295, A0A1X1ZN30)
  UMP + ATP = UDP + ADP [RHEA:24400]

Sub-pathway: CTP from UDP
Step 2 of 2: CTP synthase (glutamine hydrolyzing) (EC 6.3.4.2). Genes: pyrG (AWC18_18835, A0A1X1YZ15)
  UTP + L-glutamine + ATP + H2O = CTP + L-glutamate + ADP + phosphate + 2 H(+) [RHEA:26426]
  UTP + NH4(+) + ATP = CTP + ADP + phosphate + 2 H(+) [RHEA:16597]
  L-glutamine + H2O = L-glutamate + NH4(+) [RHEA:15889]
